Valine, leucine and isoleucine degradation - Natronobacterium lacisalsi
KEGG pathway hlc00280
Organism: Natronobacterium lacisalsi (Prokaryotes > Archaea > Methanobacteriota > Natronobacterium)
The steps and any description are KEGG's general ones. This genome's genes are matched to them by orthology.
Class: Metabolism > Amino acid metabolism

Propanoyl-CoA metabolism, propanoyl-CoA => succinyl-CoA (module M00741, complete in this genome):
(1) Propanoyl-CoA => (S)-Methylmalonyl-CoA. ATP + Propanoyl-CoA + HCO3- <=> ADP + Orthophosphate + (S)-Methylmalonyl-CoA (R01859, EC 6.4.1.3). Catalysed by acetyl-CoA/propionyl-CoA/long-chain acyl-CoA carboxylase, biotin carboxylase, biotin carboxyl carrier protein: CHINAEXTREME19510; acetyl-CoA/propionyl-CoA carboxylase carboxyl transferase subunit: CHINAEXTREME19460; acetyl-CoA/propionyl-CoA carboxylase, PccX subunit: CHINAEXTREME19465.
(2) (S)-Methylmalonyl-CoA <=> (R)-Methylmalonyl-CoA. (R)-Methylmalonyl-CoA <=> (S)-Methylmalonyl-CoA (R02765, EC 5.1.99.1). Catalysed by methylmalonyl-CoA/ethylmalonyl-CoA epimerase: CHINAEXTREME02570, CHINAEXTREME13325.
(3) (R)-Methylmalonyl-CoA <=> Succinyl-CoA (R00833, EC 5.4.99.2). Catalysed by methylmalonyl-CoA mutase, N-terminal domain: CHINAEXTREME13340, CHINAEXTREME08345; methylmalonyl-CoA mutase, C-terminal domain: CHINAEXTREME19735.

Further reactions:
- L-Leucine <=> 4-Methyl-2-oxopentanoate. L-Leucine + 2-Oxoglutarate <=> 4-Methyl-2-oxopentanoate + L-Glutamate (R01090, EC 2.6.1.42). Catalysed by branched-chain amino acid aminotransferase: CHINAEXTREME01340, CHINAEXTREME09190.
- Enzyme N6-(dihydrolipoyl)lysine => Enzyme N6-(lipoyl)lysine. Enzyme N6-(dihydrolipoyl)lysine + NAD+ <=> Enzyme N6-(lipoyl)lysine + NADH + H+ (R07618, EC 1.8.1.4). Catalysed by dihydrolipoyl dehydrogenase: CHINAEXTREME05950.
- 3-Methylbutanoyl-CoA => 3-Methylcrotonyl-CoA. 3-Methylbutanoyl-CoA + FAD <=> 3-Methylcrotonyl-CoA + FADH2 (R04095, EC 1.3.8.7). Catalysed by acyl-CoA dehydrogenase: CHINAEXTREME18815, CHINAEXTREME18990.
- L-Leucine <=> 4-Methyl-2-oxopentanoate. L-Leucine + H2O + NAD+ <=> 4-Methyl-2-oxopentanoate + Ammonia + NADH + H+ (R01088, EC 1.4.1.9). Catalysed by leucine dehydrogenase: CHINAEXTREME16345.
- (S)-2-Methylbutanoyl-CoA => 2-Methylbut-2-enoyl-CoA. (S)-2-Methylbutanoyl-CoA + Acceptor <=> 2-Methylbut-2-enoyl-CoA + Reduced acceptor (R03172, EC 1.3.8.7). Catalysed by acyl-CoA dehydrogenase: CHINAEXTREME18815, CHINAEXTREME18990.
- 2-Methylacetoacetyl-CoA => Propanoyl-CoA + Acetyl-CoA. Propanoyl-CoA + Acetyl-CoA <=> CoA + 2-Methylacetoacetyl-CoA (R00927, EC 2.3.1.16). Catalysed by acetyl-CoA acyltransferase: CHINAEXTREME02635, CHINAEXTREME02480.
- Acetyl-CoA <=> Acetoacetyl-CoA. 2 Acetyl-CoA <=> CoA + Acetoacetyl-CoA (R00238, EC 2.3.1.16, 2.3.1.9). Catalysed by acetyl-CoA C-acetyltransferase: CHINAEXTREME02585, CHINAEXTREME03625, CHINAEXTREME09840, CHINAEXTREME16165, CHINAEXTREME16650, CHINAEXTREME19715; acetyl-CoA acyltransferase: CHINAEXTREME02635, CHINAEXTREME02480.
- Acetyl-CoA + Acetoacetyl-CoA => (S)-3-Hydroxy-3-methylglutaryl-CoA. (S)-3-Hydroxy-3-methylglutaryl-CoA + CoA <=> Acetyl-CoA + H2O + Acetoacetyl-CoA (R01978, EC 2.3.3.10). Catalysed by hydroxymethylglutaryl-CoA synthase: CHINAEXTREME02580, CHINAEXTREME11085.
- 2-Methylpropanoyl-CoA => 2-Methylprop-2-enoyl-CoA. 2-Methylpropanoyl-CoA + Acceptor <=> 2-Methylprop-2-enoyl-CoA + Reduced acceptor (R02661, EC 1.3.8.7). Catalysed by acyl-CoA dehydrogenase: CHINAEXTREME18815, CHINAEXTREME18990.
- (S)-Methylmalonate semialdehyde => Methylmalonate. (S)-Methylmalonate semialdehyde + NAD+ + H2O <=> Methylmalonate + NADH + H+ (R03869, EC 1.2.1.3). Catalysed by aldehyde dehydrogenase (NAD+): CHINAEXTREME19360, CHINAEXTREME09180.
- L-Valine <=> 3-Methyl-2-oxobutanoic acid. L-Valine + 2-Oxoglutarate <=> 3-Methyl-2-oxobutanoic acid + L-Glutamate (R01214, EC 2.6.1.42). Catalysed by branched-chain amino acid aminotransferase: CHINAEXTREME01340, CHINAEXTREME09190.
- L-Valine <=> 3-Methyl-2-oxobutanoic acid. L-Valine + H2O + NAD+ <=> 3-Methyl-2-oxobutanoic acid + Ammonia + NADH + H+ (R01434, EC 1.4.1.9). Catalysed by leucine dehydrogenase: CHINAEXTREME16345.
- L-Isoleucine <=> (S)-3-Methyl-2-oxopentanoic acid. L-Isoleucine + 2-Oxoglutarate <=> (S)-3-Methyl-2-oxopentanoic acid + L-Glutamate (R02199, EC 2.6.1.42). Catalysed by branched-chain amino acid aminotransferase: CHINAEXTREME01340, CHINAEXTREME09190.

Compounds on the reference map, across all species:
Acetyl-CoA; Thiamin diphosphate; Succinyl-CoA; Propanoyl-CoA; L-Leucine; 3-Methyl-2-oxobutanoic acid; Acetoacetate; L-Valine; 4-Methyl-2-oxopentanoate; Acetoacetyl-CoA; 2-Methyl-3-oxopropanoate; (S)-3-Hydroxy-3-methylglutaryl-CoA; L-Isoleucine; 2-Methylpropanoyl-CoA; (S)-3-Methyl-2-oxopentanoic acid; (S)-Methylmalonyl-CoA; (R)-3-Amino-2-methylpropanoate; (R)-Methylmalonyl-CoA; Methylmalonate; 3-Methylbutanoyl-CoA; 3-Methylcrotonyl-CoA; 3-Methylglutaconyl-CoA; L-3-Aminoisobutanoate; 2-Methylacetoacetyl-CoA; 2-Methylbut-2-enoyl-CoA; 2-Methylprop-2-enoyl-CoA; (2S,3S)-3-Hydroxy-2-methylbutanoyl-CoA; Branched chain fatty acid; 3-Hydroxyisovaleryl-CoA; (S)-3-Hydroxyisobutyryl-CoA; (S)-3-Hydroxyisobutyrate; (S)-Methylmalonate semialdehyde; Enzyme N6-(lipoyl)lysine; Enzyme N6-(dihydrolipoyl)lysine; 3-Methyl-1-hydroxybutyl-ThPP; [Dihydrolipoyllysine-residue (2-methylpropanoyl)transferase] S-(3-methylbutanoyl)dihydrolipoyllysine; 2-Methyl-1-hydroxypropyl-ThPP; [Dihydrolipoyllysine-residue (2-methylpropanoyl)transferase] S-(2-methylpropanoyl)dihydrolipoyllysine; 2-Methyl-1-hydroxybutyl-ThPP; [Dihydrolipoyllysine-residue (2-methylpropanoyl)transferase] S-(2-methylbutanoyl)dihydrolipoyllysine; (S)-2-Methylbutanoyl-CoA; 3-Hydroxyisovalerate

Modules complete in this genome:
- Propanoyl-CoA metabolism, propanoyl-CoA => succinyl-CoA (M00741)

Related pathways:
- Citrate cycle (TCA cycle); Pyrimidine metabolism; Valine, leucine and isoleucine biosynthesis; Propanoate metabolism; Terpenoid backbone biosynthesis
